Isopentenyl diphosphate biosynthesis via mevalonate pathway in Scedosporium apiospermum

Class: Isoprenoid biosynthesis. Proteins placed by automatic annotation (unreviewed entries).

Sub-pathway: isopentenyl diphosphate from (R)-mevalonate
Step 1 of 3: mevalonate kinase (EC 2.7.1.36). Genes: SAPIO_CDS10492 (A0A084FVJ2)
  (R)-mevalonate + ATP = (R)-5-phosphomevalonate + ADP + H(+) [RHEA:17065]
Step 3 of 3: diphosphomevalonate decarboxylase (EC 4.1.1.33). Genes: SAPIO_CDS2794 (A0A084GBJ7)
  (R)-5-diphosphomevalonate + ATP = isopentenyl diphosphate + ADP + CO2 + phosphate [RHEA:23732]
